Pathway: Aminobenzoate degradation - Blautia pseudococcoides
KEGG pathway byl00627
Organism: Blautia pseudococcoides (Prokaryotes > Bacteria > Clostridia > Blautia)
Derived from the reference map by orthology, which does not show that the pathway is active here.
Class: Metabolism > Xenobiotics biodegradation and metabolism

## Reactions
Benzoyl phosphate => Benzoate. Benzoyl phosphate + H2O <=> Benzoate + Orthophosphate (R01421, EC 3.6.1.7). Catalysed by acylphosphatase: A4V09_14655.
Benzamide => Benzoate. Benzamide + H2O <=> Benzoate + Ammonia (R05590, EC 3.5.1.4). Catalysed by amidase: A4V09_07510, A4V09_20970.
